Tetrahydrofolate interconversion in Morchella conica CCBAS932

Class: One-carbon metabolism. Proteins placed by automatic annotation (unreviewed entries).

Member: glycine hydroxymethyltransferase (EC 2.1.2.1). Genes: P167DRAFT_560504 (A0A3N4KH19), P167DRAFT_519633 (A0A3N4KZI4)
  (6R)-5,10-methylene-5,6,7,8-tetrahydrofolate + glycine + H2O = (6S)-5,6,7,8-tetrahydrofolate + L-serine [RHEA:15481]
Member: formate--tetrahydrofolate ligase (EC 6.3.4.3). Genes: P167DRAFT_573351 (A0A3N4KS33)
  (6S)-5,6,7,8-tetrahydrofolate + formate + ATP = (6R)-10-formyltetrahydrofolate + ADP + phosphate [RHEA:20221]
Other members. Genes: P167DRAFT_577049 (A0A3N4KGB4), P167DRAFT_535356 (A0A3N4KR20)
